Homologous recombination - Mycolicibacterium tokaiense
KEGG pathway mty03440
Organism: Mycolicibacterium tokaiense (Prokaryotes > Bacteria > Actinomycetota > Mycolicibacterium)
The steps and any description are KEGG's general ones. This genome's genes are matched to them by orthology.
Class: Genetic Information Processing > Replication and repair

[Genes]
  ssb (MTOK_16330): single-stranded DNA-binding protein [K03111]
  MTOK_60720: hypothetical protein [K03111]
  recF (MTOK_16890): DNA replication and repair protein RecF [K03629]
  recO (MTOK_58880): DNA repair protein RecO [K03584]
  recR (MTOK_19620): recombination protein RecR [K06187]
  recA (MTOK_41580): protein RecA [K03553]
  MTOK_52330: DNA polymerase I [K02335; EC 2.7.7.7]
  ruvA (MTOK_42820): Holliday junction ATP-dependent DNA helicase RuvA [K03550]
  ruvB (MTOK_42830): Holliday junction ATP-dependent DNA helicase RuvB [K03551; EC 5.6.2.4]
  ruvC (MTOK_42810): crossover junction endodeoxyribonuclease RuvC [K01159; EC 3.1.21.10]
  recG (MTOK_39720): ATP-dependent DNA helicase RecG [K03655; EC 5.6.2.4]
  recB (MTOK_12350): RecBCD enzyme subunit RecB [K03582; EC 3.1.11.5]
  recC (MTOK_12360): RecBCD enzyme subunit RecC [K03583; EC 3.1.11.5]
  recD (MTOK_12340): RecBCD enzyme subunit RecD [K03581; EC 3.1.11.5]
  dnaE1 (MTOK_45080): DNA-directed DNA polymerase [K02337; EC 2.7.7.7]
  dnaN (MTOK_16870): DNA polymerase III subunit beta [K02338; EC 2.7.7.7]
  MTOK_19550: hypothetical protein [K02343; EC 2.7.7.7]
  MTOK_59570: hypothetical protein [K02340; EC 2.7.7.7]
  MTOK_20960: DNA polymerase III subunit delta' [K02341; EC 2.7.7.7]
  MTOK_19660: DNA polymerase III, epsilon subunit (DnaQ) [K02342; EC 2.7.7.7]
  MTOK_55050: hypothetical protein [K02342; EC 2.7.7.7]
  priA_1 (MTOK_43930): putative primosomal protein N' [K04066; EC 5.6.2.4]
